GDP-L-fucose biosynthesis via de novo pathway in Microscilla marina ATCC 23134

Class: Nucleotide-sugar biosynthesis. Proteins placed by automatic annotation (unreviewed entries).

Sub-pathway: GDP-L-fucose from GDP-alpha-D-mannose
Step 2 of 2: GDP-L-fucose synthase (EC 1.1.1.271). Genes: fcl (M23134_05649, A1ZIA9)
  GDP-beta-L-fucose + NADP(+) = GDP-4-dehydro-alpha-D-rhamnose + NADPH + H(+) [RHEA:18885]
